Organism: Tarenaya hassleriana
Source: MapMan bin assignment (PLAZA 5.0)

Genes assigned to this bin (2):
- THA.LOC104805241
- THA.LOC104825718

MapMan bin: Cytoskeleton organisation > plastid movement > motility factor (CHUP)
Identifier: 20.5.1
Parent bin: Cytoskeleton organisation > plastid movement
